Organism: Paracellulophaga tyrosinoxydans. Proteins placed by automatic annotation (unreviewed entries).

Sub-pathway: L-glutamate 5-semialdehyde from L-glutamate
Step 1 of 2: glutamate 5-kinase (EC 2.7.2.11). Genes: proB (SAMN05660703_1299, A0A1W1Z9Q2)
  L-glutamate + ATP = L-glutamyl 5-phosphate + ADP [RHEA:14877]
Step 2 of 2: glutamate-5-semialdehyde dehydrogenase (EC 1.2.1.41). Genes: proA (SAMN05660703_1300, A0A1W1ZAZ9)
  L-glutamate 5-semialdehyde + phosphate + NADP(+) = L-glutamyl 5-phosphate + NADPH + H(+) [RHEA:19541]

Sub-pathway: L-proline from L-glutamate 5-semialdehyde
Step 1 of 1: pyrroline-5-carboxylate reductase (EC 1.5.1.2). Genes: proC (SAMN05660703_1302, A0A1W1ZAG1)
  L-proline + NADP(+) = (S)-1-pyrroline-5-carboxylate + NADPH + 2 H(+) [RHEA:14109]
  L-proline + NAD(+) = (S)-1-pyrroline-5-carboxylate + NADH + 2 H(+) [RHEA:14105]

Not placed at a step:
Other members. Genes: SAMN05660703_2886 (A0A1W2CBE9)

Pathway: L-proline biosynthesis (amino-acid biosynthesis) in Paracellulophaga tyrosinoxydans.
